Organism: Marchantia polymorpha
Source: MapMan bin assignment (MapMan store resource 538)

Genes assigned to this bin (1):
- mapoly0001s0148

MapMan bin: Amino acid metabolism > aspartate group amino acid biosynthesis > asparagine > omega-amidase
Identifier: 4.2.1.4
Parent bin: Amino acid metabolism > aspartate group amino acid biosynthesis > asparagine
